# Histidine metabolism - Rothia amarae
KEGG pathway rama00340
Organism: Rothia amarae (Prokaryotes > Bacteria > Actinomycetota > Rothia)
The steps and any description are KEGG's general ones. This genome's genes are matched to them by orthology.
Only part of this genome's gene assignments is listed here.
Class: Metabolism > Amino acid metabolism

Histidine biosynthesis, PRPP => histidine (module M00026, complete in this genome)
1) 5-Phospho-alpha-D-ribose 1-diphosphate <=> 1-(5-Phospho-D-ribosyl)-ATP. Reaction R01071.
2) 1-(5-Phospho-D-ribosyl)-ATP => Phosphoribosyl-AMP. Reaction R04035.
3) Phosphoribosyl-AMP => 5-(5-Phospho-D-ribosylaminoformimino)-1-(5-phosphoribosyl)-imidazole-4-carboxamide. Phosphoribosyl-AMP + H2O <=> 5-(5-Phospho-D-ribosylaminoformimino)-1-(5-phosphoribosyl)-imidazole-4-carboxamide (R04037, EC 3.5.4.19). Catalysed by phosphoribosyl-AMP cyclohydrolase: hisI (IDM48_06745).
4) 5-(5-Phospho-D-ribosylaminoformimino)-1-(5-phosphoribosyl)-imidazole-4-carboxamide <=> N-(5'-Phospho-D-1'-ribulosylformimino)-5-amino-1-(5''-phospho-D-ribosyl)-4-imidazolecarboxamide (R04640, EC 5.3.1.16). Catalysed by phosphoribosyl isomerase A: priA (IDM48_07850).
5) N-(5'-Phospho-D-1'-ribulosylformimino)-5-amino-1-(5''-phospho-D-ribosyl)-4-imidazolecarboxamide => D-erythro-1-(Imidazol-4-yl)glycerol 3-phosphate. N-(5'-Phospho-D-1'-ribulosylformimino)-5-amino-1-(5''-phospho-D-ribosyl)-4-imidazolecarboxamide + L-Glutamine <=> D-erythro-1-(Imidazol-4-yl)glycerol 3-phosphate + 1-(5'-Phosphoribosyl)-5-amino-4-imidazolecarboxamide + L-Glutamate (R04558, EC 4.3.2.10). Catalysed by imidazole glycerol-phosphate synthase subunit HisF: hisF (IDM48_06760); imidazole glycerol-phosphate synthase subunit HisH: hisH (IDM48_07860).
6) D-erythro-1-(Imidazol-4-yl)glycerol 3-phosphate => 3-(Imidazol-4-yl)-2-oxopropyl phosphate. D-erythro-1-(Imidazol-4-yl)glycerol 3-phosphate <=> 3-(Imidazol-4-yl)-2-oxopropyl phosphate + H2O (R03457, EC 4.2.1.19). Catalysed by imidazoleglycerol-phosphate dehydratase: hisB (IDM48_07865).
7) 3-(Imidazol-4-yl)-2-oxopropyl phosphate <=> L-Histidinol phosphate. Reaction R03243.
8) L-Histidinol phosphate => L-Histidinol. L-Histidinol phosphate + H2O <=> L-Histidinol + Orthophosphate (R03013, EC 3.1.3.15). Catalysed by histidinol-phosphatase: hisN (IDM48_04610).
9) L-Histidinol => L-Histidinal. L-Histidinol + NAD+ <=> L-Histidinal + NADH + H+ (R03012, EC 1.1.1.23). Catalysed by histidinol dehydrogenase: hisD (IDM48_07150).
10) L-Histidinal => L-Histidine. L-Histidinal + H2O + NAD+ <=> L-Histidine + NADH + H+ (R01163, EC 1.1.1.23). Catalysed by histidinol dehydrogenase: hisD.

Further reactions
* L-Histidine => Urocanate. L-Histidine <=> Urocanate + Ammonia (R01168, EC 4.3.1.3). Catalysed by histidine ammonia-lyase: hutH (IDM48_07480).
* N-Formimino-L-glutamate => L-Glutamate. N-Formimino-L-glutamate + H2O <=> L-Glutamate + Formamide (R02285, EC 3.5.3.8). Catalysed by formiminoglutamase: hutG (IDM48_07475).

Modules complete in this genome
* Histidine biosynthesis, PRPP => histidine (M00026)
* Histidine degradation, histidine => N-formiminoglutamate => glutamate (M00045)
